# Photosynthesis > photophosphorylation > pseudo-cyclic electron flow

Organism: Marchantia polymorpha
Source: MapMan bin assignment (MapMan store resource 538)

Photosynthesis > photophosphorylation > pseudo-cyclic electron flow > flavodiiron protein heterodimer (2):
mapoly0103s0039 mapoly0005s0210

Identifier: 1.1.7
Parent bin: Photosynthesis > photophosphorylation
Child terms with annotated genes: Photosynthesis > photophosphorylation > pseudo-cyclic electron flow > flavodiiron protein heterodimer (2)
